# Cell wall organisation > hemicellulose > xylan > biosynthesis

Organism: Lupinus albus
Source: MapMan bin assignment (PLAZA 5.0)

Cell wall organisation > hemicellulose > xylan > biosynthesis > galacturonosyltransferase (16):
Lalb_Chr02g0146611, Lalb_Chr05g0217311, Lalb_Chr05g0227511, Lalb_Chr06g0163171, Lalb_Chr06g0166601, Lalb_Chr07g0177481, Lalb_Chr09g0322691, Lalb_Chr09g0326571, Lalb_Chr10g0099761, Lalb_Chr13g0304021, Lalb_Chr14g0369031, Lalb_Chr16g0378021, Lalb_Chr16g0382571, Lalb_Chr18g0046831, Lalb_Chr21g0319181, Lalb_Chr22g0355381

Cell wall organisation > hemicellulose > xylan > biosynthesis > glucuronosyltransferase activities (11):
Lalb_Chr04g0263641, Lalb_Chr14g0368721, Lalb_Chr01g0004571, Lalb_Chr18g0045611, Lalb_Chr08g0238471, Lalb_Chr24g0394901, Lalb_Chr15g0077191, Lalb_Chr03g0027671, Lalb_Chr23g0267141, Lalb_Chr04g0260781, Lalb_Chr15g0077201

Cell wall organisation > hemicellulose > xylan > biosynthesis > xylosyltransferase activities (10):
Lalb_Chr11g0064751, Lalb_Chr11g0069111, Lalb_Chr16g0378671, Lalb_Chr23g0269561, Lalb_Chr05g0213401, Lalb_Chr08g0237581, Lalb_Chr01g0018991, Lalb_Chr08g0242731, Lalb_Chr09g0323331, Lalb_Chr23g0272851

Identifier: 21.2.2.1
Parent bin: Cell wall organisation > hemicellulose > xylan
Child terms with annotated genes: Cell wall organisation > hemicellulose > xylan > biosynthesis > galacturonosyltransferase (16); Cell wall organisation > hemicellulose > xylan > biosynthesis > glucuronosyltransferase activities (11); Cell wall organisation > hemicellulose > xylan > biosynthesis > xylosyltransferase activities (10)
